Protein translocation > peroxisome > importomer translocation system > receptor export system > Pex1-Pex6 subcomplex > component Pex1
Olea europaea, MapMan bin assignment (PLAZA 5.0)

Identifier: 23.4.1.5.1.1
Parent bin: Protein translocation > peroxisome > importomer translocation system > receptor export system > Pex1-Pex6 subcomplex

Genes assigned to this bin (1):
- Oeu040394.2
